IMP biosynthesis via de novo pathway in Bifidobacterium moraviense

Class: Purine metabolism. Proteins placed by automatic annotation (unreviewed entries).

Sub-pathway: IMP from 5-formamido-1-(5-phospho-D-ribosyl)imidazole-4-carboxamide
Step 1 of 1: IMP cyclohydrolase (EC 3.5.4.10); phosphoribosylaminoimidazolecarboxamide formyltransferase (EC 2.1.2.3). Genes: purH (G1C96_0326, A0A7Y0F0R5)
  IMP + H2O = 5-formamido-1-(5-phospho-D-ribosyl)imidazole-4-carboxamide [RHEA:18445]
  (6R)-10-formyltetrahydrofolate + 5-amino-1-(5-phospho-beta-D-ribosyl)imidazole-4-carboxamide = 5-formamido-1-(5-phospho-D-ribosyl)imidazole-4-carboxamide + (6S)-5,6,7,8-tetrahydrofolate [RHEA:22192]

Sub-pathway: N(1)-(5-phospho-D-ribosyl)glycinamide from 5-phospho-alpha-D-ribose 1-diphosphate
Step 1 of 2: amidophosphoribosyltransferase (EC 2.4.2.14). Genes: purF (G1C96_0614, A0A7Y0HY33)
  5-phospho-beta-D-ribosylamine + L-glutamate + diphosphate = 5-phospho-alpha-D-ribose 1-diphosphate + L-glutamine + H2O [RHEA:14905]
Step 2 of 2: phosphoribosylamine--glycine ligase (EC 6.3.4.13). Genes: purD (G1C96_0616, A0A7Y0HYS1)
  5-phospho-beta-D-ribosylamine + glycine + ATP = N(1)-(5-phospho-beta-D-ribosyl)glycinamide + ADP + phosphate + H(+) [RHEA:17453]

Sub-pathway: N(2)-formyl-N(1)-(5-phospho-D-ribosyl)glycinamide from N(1)-(5-phospho-D-ribosyl)glycinamide (formate route)
Step 1 of 1: phosphoribosylglycinamide formyltransferase 2 (EC 6.3.1.21). Genes: purT (G1C96_0600, A0A7Y0HZ43)
  N(1)-(5-phospho-beta-D-ribosyl)glycinamide + formate + ATP = N(2)-formyl-N(1)-(5-phospho-beta-D-ribosyl)glycinamide + ADP + phosphate + H(+) [RHEA:24829]

Sub-pathway: 5-amino-1-(5-phospho-D-ribosyl)imidazole from N(2)-formyl-N(1)-(5-phospho-D-ribosyl)glycinamide
Step 2 of 2: phosphoribosylformylglycinamidine cyclo-ligase (EC 6.3.3.1). Genes: purM (G1C96_0615, A0A7Y0HZ48)
  2-formamido-N(1)-(5-O-phospho-beta-D-ribosyl)acetamidine + ATP = 5-amino-1-(5-phospho-beta-D-ribosyl)imidazole + ADP + phosphate + H(+) [RHEA:23032]

Sub-pathway: 5-amino-1-(5-phospho-D-ribosyl)imidazole-4-carboxylate from 5-amino-1-(5-phospho-D-ribosyl)imidazole (N5-CAIR route)
Step 1 of 2: 5-(carboxyamino)imidazole ribonucleotide synthase (EC 6.3.4.18). Genes: purK (G1C96_0623, A0A7Y0F109)
  5-amino-1-(5-phospho-beta-D-ribosyl)imidazole + hydrogencarbonate + ATP = 5-carboxyamino-1-(5-phospho-D-ribosyl)imidazole + ADP + phosphate + 2 H(+) [RHEA:19317]
Step 2 of 2: 5-(carboxyamino)imidazole ribonucleotide mutase (EC 5.4.99.18). Genes: purE (G1C96_0624, A0A7Y0F2U1)
  5-carboxyamino-1-(5-phospho-D-ribosyl)imidazole + H(+) = 5-amino-1-(5-phospho-D-ribosyl)imidazole-4-carboxylate [RHEA:13193]

Sub-pathway: 5-amino-1-(5-phospho-D-ribosyl)imidazole-4-carboxamide from 5-amino-1-(5-phospho-D-ribosyl)imidazole-4-carboxylate
Step 1 of 2: phosphoribosylaminoimidazolesuccinocarboxamide synthase (EC 6.3.2.6). Genes: purC (G1C96_0603, A0A7Y0F0Z3)
  5-amino-1-(5-phospho-D-ribosyl)imidazole-4-carboxylate + L-aspartate + ATP = (2S)-2-[5-amino-1-(5-phospho-beta-D-ribosyl)imidazole-4-carboxamido]succinate + ADP + phosphate + 2 H(+) [RHEA:22628]
